Riboflavin metabolism in unclassified Candidatus Gastranaerophilales (metagenomic species pangenome msp_1996)
Subsystem of Gut microbiome atlas model msp_1996, a genome-scale metabolic model of unclassified Candidatus Gastranaerophilales (metagenomic species pangenome msp_1996). It holds 8 reactions.
The model file names no subsystems; reactions are grouped by the subsystem or pathway that their identifiers have in BiGG, VMH, KEGG or MetaCyc, so a group may be only a fragment of its pathway.

1. GTP 7,8-8,9-dihydrolase (pyrophosphate-forming), EC 3.5.4.25
   3 H2O + GTP -> PPi + Formate + H+ + 2,5-Diamino-6-(5'-phosphoribosylamino)-4-pyrimidineone  (cytosol)

2. 2,5-Diamino-6-hydroxy-4-(5-phosphoribosylamino)-pyrimidine, EC 3.5.4.26
   H2O + H+ + 2,5-Diamino-6-(5'-phosphoribosylamino)-4-pyrimidineone -> NH3 + 5-Amino-6--5-phosphoribosylaminouracil  (cytosol)

3. 5-amino-6-(5-phosphoribitylamino)uracil:NADP+ 1'-oxidoreductase, EC 1.1.1.193
   NADPH + H+ + 5-Amino-6--5-phosphoribosylaminouracil -> NADP + 5-Amino-6--5-phosphoribitylaminouracil  (cytosol)

4. pyrimidine phosphatase, EC 3.1.3.-
   H2O + 5-Amino-6--5-phosphoribitylaminouracil -> Phosphate + H+ + 4--1-D-Ribitylamino-5-aminouracil  (cytosol)

5. 6,7-Dimethyl-8-(1-D-ribityl)lumazine:6,7-dimethyl-8-(1-D-ribityl), EC 2.5.1.9
   4--1-D-Ribitylamino-5-aminouracil + 3-4-dihydroxy-2-butanone4-phosphate <-> 2 H2O + Phosphate + H+ + 6-7-Dimethyl-8--1-D-ribityllumazine  (cytosol)

6. ATP:riboflavin 5'-phosphotransferase, EC 2.7.1.26
   ATP + Riboflavin -> ADP + FMN  (cytosol)

7. ATP:FMN adenylyltransferase, EC 2.7.7.2
   ATP + FMN -> PPi + FAD  (cytosol)

8. 3,4-Dihydroxy-2-butanone 4-phosphate synthase, EC 4.1.99.12
   D-Ribulose5-phosphate -> Formate + H+ + 3-4-dihydroxy-2-butanone4-phosphate  (cytosol)